L-alanine degradation via transaminase pathway in Westerdykella ornata

Class: Amino-acid degradation. Proteins placed by automatic annotation (unreviewed entries).

Other members. Genes: EI97DRAFT_499603 (A0A6A6JS89)
